L-serine biosynthesis in Bradyrhizobium uaiense

Class: Amino-acid biosynthesis. Proteins placed by automatic annotation (unreviewed entries).

Sub-pathway: L-serine from 3-phospho-D-glycerate
Step 1 of 3: phosphoglycerate dehydrogenase (EC 1.1.1.95); 2-oxoglutarate reductase (EC 1.1.1.399). Genes: serA (FNJ47_20630, A0A6P1BI73), FNJ47_41140 (A0A6P1BWI4)
  (2R)-3-phosphoglycerate + NAD(+) = 3-phosphooxypyruvate + NADH + H(+) [RHEA:12641]
  (R)-2-hydroxyglutarate + NAD(+) = 2-oxoglutarate + NADH + H(+) [RHEA:49612]
Step 2 of 3: phosphoserine transaminase (EC 2.6.1.52). Genes: FNJ47_41145 (A0A6P1BUZ0)
  O-phospho-L-serine + 2-oxoglutarate = 3-phosphooxypyruvate + L-glutamate [RHEA:14329]
Step 3 of 3: phosphoserine phosphatase (EC 3.1.3.3). Genes: serB (FNJ47_18795, A0A6P1BHC0)
  O-phospho-D-serine + H2O = D-serine + phosphate [RHEA:24873]
  O-phospho-L-serine + H2O = L-serine + phosphate [RHEA:21208]
